Organism: Sinorhizobium fredii NGR234. Proteins placed by automatic annotation (unreviewed entries).

Member: cytochrome-c oxidase (EC 7.1.1.9). Genes: fixN2 (NGR_c17990, C3MDP4), coxN (NGR_c25530, C3MH24), fixN1 (NGR_c25810, C3MH52), ctaD (NGR_c05240, C3MHJ2)
  4 Fe(II)-[cytochrome c] + O2 + 8 H(+)(in) = 4 Fe(III)-[cytochrome c] + 2 H2O + 4 H(+)(out) [RHEA:11436]
Other members. Genes: fixP2 (NGR_c17970, C3MDP2), fixP1 (NGR_c25780, C3MH49)

Pathway: oxidative phosphorylation (energy metabolism) in Sinorhizobium fredii NGR234.
